MapMan bin: Phytohormone action > signalling peptides > NCRP (non-cysteine-rich-peptide) category > TDL-peptide activity > TDL-precursor polypeptide
Species: Amborella trichopoda
Database: MapMan bin assignment (PLAZA 5.0)
Identifier: 11.10.1.7.1
Parent bin: Phytohormone action > signalling peptides > NCRP (non-cysteine-rich-peptide) category > TDL-peptide activity

Genes assigned to this bin (5):
- ATR0064G029
- ATR0064G052
- ATR0582G030
- ATR0693G172
- ATR0827G134
